# Protein translocation > peroxisome > importomer translocation system > receptor monoubiquitination system > ubiquitin conjugating component Pex4

Organism: Marchantia polymorpha
Source: MapMan bin assignment (MapMan store resource 538)

Genes assigned to this bin (1):
- mapoly0029s0150

Identifier: 23.4.1.3.1
Parent bin: Protein translocation > peroxisome > importomer translocation system > receptor monoubiquitination system
